A KEGG organism pathway
Organism: Carlito syrichta (Philippine tarsier) (Eukaryotes > Animals > Mammals > Primates)
Projected from a reference pathway through KEGG orthologs, so not all of it need apply to this organism.

[Interactions and regulation (reference wiring, genes placed by orthology)]
- EGF activates EGFR, the complex of ERBB2 + EGFR and the complex of EGFR + 103271002 [ERBB3].
- The complex of ERBB2 + EGFR activates JAK1/JAK2, SRC, GAB1, PLCG1/PLCG2 and SHC1/SHC3/SHC4.
- SRC activates STAT3/103273032 [STAT3]/103277171 [STAT3] by phosphorylation.
- JAK1/JAK2 activates STAT3/103273032 [STAT3]/103277171 [STAT3] by phosphorylation.
- STAT3/103273032 [STAT3]/103277171 [STAT3] binds STAT3/103273032 [STAT3]/103277171 [STAT3].
- GAB1 activates PIK3CD group (PIK3CD, PIK3CA, PIK3CB, PIK3R1, PIK3R3).
- PIK3CD group activates Phosphatidylinositol-3,4,5-trisphosphate.
- Phosphatidylinositol-3,4,5-trisphosphate activates AKT1/AKT2/103254239 [AKT].
- AKT1/AKT2/103254239 [AKT] activates MTOR by phosphorylation.
- AKT1/AKT2/103254239 [AKT] inhibits GSK3B and FOXO3 by phosphorylation.
- FOXO3 induces expression of BCL2L11.
- MTOR activates RPS6KB2/RPS6KB1 by phosphorylation.
- RPS6KB2/RPS6KB1 activates RPS6.
- SHC1/SHC3/SHC4 activates GRB2.
- GRB2 activates SOS1/SOS2.
- SOS1/SOS2 activates HRAS/KRAS/NRAS.
- HRAS/KRAS/NRAS activates BRAF/RAF1/ARAF.
- BRAF/RAF1/ARAF activates MAP2K1/103251709 [MAP2K2] by phosphorylation.
- MAP2K1/103251709 [MAP2K2] activates MAPK1/MAPK3 by phosphorylation.
- MAPK1/MAPK3 inhibits BCL2L11 by phosphorylation.
- BCL2L11 activates BAX.
- BCL2L11 inhibits BCL2L1 and BCL2.
- BCL2L1 inhibits BAX.
- BCL2 inhibits BAX.
- PLCG1/PLCG2 activates Diacylglycerol.
- Diacylglycerol activates PRKCA/PRKCB/PRKCG.
- PRKCA/PRKCB/PRKCG indirectly activates BRAF/RAF1/ARAF.
- EGFR activates JAK1/JAK2, SRC, GAB1, PLCG1/PLCG2 and SHC1/SHC3/SHC4.
- The complex of EGFR + 103271002 [ERBB3] activates JAK1/JAK2, SRC, GAB1, PLCG1/PLCG2 and SHC1/SHC3/SHC4.
- Gefitinib (JP19/USAN/INN) inhibits EGFR (this link is lost in the disease state).
- Erlotinib (INN) inhibits EGFR (this link is lost in the disease state).
- NRG1/NRG2 activates the complex of EGFR + 103271002 [ERBB3] and the complex of 103271002 [ERBB3] + ERBB2.
- The complex of 103271002 [ERBB3] + ERBB2 activates JAK1/JAK2, SRC, GAB1, PLCG1/PLCG2 and SHC1/SHC3/SHC4.
- PTEN inhibits Phosphatidylinositol-3,4,5-trisphosphate (this link is lost in the disease state).
- HGF activates the complex of MET + 103271002 [ERBB3] and MET.
- MET activates 103271002 [ERBB3] by phosphorylation.
- MET activates JAK1/JAK2, SRC, GAB1, PLCG1/PLCG2 and SHC1/SHC3/SHC4.
- The complex of MET + 103271002 [ERBB3] activates JAK1/JAK2, SRC, GAB1, PLCG1/PLCG2 and SHC1/SHC3/SHC4.
- IGF1 activates IGF1R.
- IGF1R activates JAK1/JAK2, SRC, GAB1, PLCG1/PLCG2 and SHC1/SHC3/SHC4.
- VEGFA activates KDR.
- KDR activates JAK1/JAK2, SRC, GAB1, PLCG1/PLCG2 and SHC1/SHC3/SHC4.
- PDGFA group (PDGFA, PDGFB, PDGFC, PDGFD) activates PDGFRA/PDGFRB.
- PDGFRA/PDGFRB activates JAK1/JAK2, SRC, GAB1, PLCG1/PLCG2 and SHC1/SHC3/SHC4.
- NF1 inhibits HRAS/KRAS/NRAS (this link is lost in the disease state).
- GAS6 activates AXL.
- AXL activates JAK1/JAK2, SRC, GAB1, PLCG1/PLCG2 and SHC1/SHC3/SHC4.
- IL6 activates IL6R.
- IL6R activates JAK1/JAK2, SRC, GAB1, PLCG1/PLCG2 and SHC1/SHC3/SHC4.
- FGFR2/FGFR3 activates JAK1/JAK2, SRC, GAB1, PLCG1/PLCG2 and SHC1/SHC3/SHC4.

[Genes]
- PIK3CD (103251553): phosphatidylinositol 4,5-bisphosphate 3-kinase catalytic subunit delta isoform isoform X1 [K00922; EC 2.7.1.153]
- PIK3CA (103266233): phosphatidylinositol 4,5-bisphosphate 3-kinase catalytic subunit alpha isoform [K00922; EC 2.7.1.153]
- PIK3CB (103276054): phosphatidylinositol 4,5-bisphosphate 3-kinase catalytic subunit beta isoform isoform X2 [K00922; EC 2.7.1.153]
- PTEN (103274296): phosphatidylinositol 3,4,5-trisphosphate 3-phosphatase and dual-specificity protein phosphatase PTEN isoform X1 [K01110; EC 3.1.3.16, 3.1.3.48, 3.1.3.67]
- PLCG1 (103262907): 1-phosphatidylinositol 4,5-bisphosphate phosphodiesterase gamma-1 isoform X1 [K01116; EC 3.1.4.11]
- BAX (103256231): apoptosis regulator BAX isoform X1 [K02159]
- BCL2 (103274703): apoptosis regulator Bcl-2 [K02161]
- PIK3R1 (103262537): phosphatidylinositol 3-kinase regulatory subunit alpha isoform X2 [K02649]
- PIK3R3 (103272136): phosphatidylinositol 3-kinase regulatory subunit gamma isoform X2 [K02649]
- PRKCA (103269994): protein kinase C alpha type [K02677; EC 2.7.11.13]
- HRAS (103250130): GTPase HRas isoform X1 [K02833]
- RPS6 (103273845): 40S ribosomal protein S6 isoform X1 [K02991]
- GSK3B (103258382): glycogen synthase kinase-3 beta [K03083; EC 2.7.11.26]
- SOS1 (103270607): son of sevenless homolog 1 isoform X1 [K03099]
- SOS2 (103276422): son of sevenless homolog 2 isoform X2 [K03099]
- EIF4E1B (103249523): eukaryotic translation initiation factor 4E type 1B [K03259]
- EIF4E2 (103253902): eukaryotic translation initiation factor 4E type 2 isoform X2 [K03259]
- EIF4E (103270915): eukaryotic translation initiation factor 4E [K03259]
- EGF (103267942): LOW QUALITY PROTEIN: pro-epidermal growth factor [K04357]
- PDGFA (103255351): platelet-derived growth factor subunit A [K04359]
- EGFR (103268107): epidermal growth factor receptor [K04361; EC 2.7.10.1]
- PDGFRA (103249185): platelet-derived growth factor receptor alpha [K04363; EC 2.7.10.1]
- GRB2 (103275922): growth factor receptor-bound protein 2 isoform X1 [K04364]
- BRAF (103271179): serine/threonine-protein kinase B-raf [K04365; EC 2.7.11.1]
- RAF1 (103263745): RAF proto-oncogene serine/threonine-protein kinase isoform X3 [K04366; EC 2.7.11.1]
- MAP2K1 (103277453): dual specificity mitogen-activated protein kinase kinase 1 [K04368; EC 2.7.12.2]
- 103251709: dual specificity mitogen-activated protein kinase kinase 2 [K04369; EC 2.7.12.2]
- MAPK1 (103265435): mitogen-activated protein kinase 1 isoform X1 [K04371; EC 2.7.11.24]
- MAPK3 (103274188): mitogen-activated protein kinase 3 [K04371; EC 2.7.11.24]
- JAK2 (103250706): tyrosine-protein kinase JAK2 isoform X1 [K04447; EC 2.7.10.2]
- 103254239: RAC-gamma serine/threonine-protein kinase [K04456; EC 2.7.11.1]
- AKT1 (103257728): LOW QUALITY PROTEIN: RAC-alpha serine/threonine-protein kinase [K04456; EC 2.7.11.1]
- AKT2 (103263958): RAC-beta serine/threonine-protein kinase [K04456; EC 2.7.11.1]
- BCL2L1 (103252019): bcl-2-like protein 1 isoform X1 [K04570]
- RPS6KB2 (103251539): ribosomal protein S6 kinase beta-2 [K04688; EC 2.7.11.1]
- RPS6KB1 (103273417): ribosomal protein S6 kinase beta-1 isoform X1 [K04688; EC 2.7.11.1]
- STAT3 (103267743): LOW QUALITY PROTEIN: signal transducer and activator of transcription 3 [K04692]
- 103273032: signal transducer and activator of transcription 3 [K04692]
- 103277171: LOW QUALITY PROTEIN: signal transducer and activator of transcription 3-like [K04692]
- IL6R (103249543): interleukin-6 receptor subunit alpha [K05055]
- ERBB2 (103251030): receptor tyrosine-protein kinase erbB-2 [K05083; EC 2.7.10.1]
- 103271002: receptor tyrosine-protein kinase erbB-3 [K05084; EC 2.7.10.1]
- IGF1R (103257652): insulin-like growth factor 1 receptor [K05087; EC 2.7.10.1]
- PDGFRB (103263367): platelet-derived growth factor receptor beta [K05089; EC 2.7.10.1]
- FGFR2 (103250719): fibroblast growth factor receptor 2 isoform X1 [K05093; EC 2.7.10.1]
- FGFR3 (103272218): fibroblast growth factor receptor 3 [K05094; EC 2.7.10.1]
- KDR (103249186): vascular endothelial growth factor receptor 2 [K05098; EC 2.7.10.1]
- MET (103268739): hepatocyte growth factor receptor isoform X2 [K05099; EC 2.7.10.1]
- AXL (103249342): tyrosine-protein kinase receptor UFO isoform X1 [K05115; EC 2.7.10.1]
- IL6 (103268608): interleukin-6 [K05405]
- VEGFA (103262949): vascular endothelial growth factor A isoform X2 [K05448]
- PDGFC (103265612): platelet-derived growth factor C isoform X1 [K05450]
- PDGFD (103267441): platelet-derived growth factor D [K05450]
- NRG1 (103257316): neuregulin 1 [K05455]
- NRG2 (103258473): neuregulin 2 [K05456]
- IGF1 (103264539): insulin-like growth factor I isoform X1 [K05459]
- HGF (103249922): hepatocyte growth factor isoform X1 [K05460]
- GAS6 (103251895): growth arrest-specific 6 [K05464]
- SRC (103273857): proto-oncogene tyrosine-protein kinase Src [K05704; EC 2.7.10.2]
- PLCG2 (103267377): 1-phosphatidylinositol 4,5-bisphosphate phosphodiesterase gamma-2 [K05859; EC 3.1.4.11]
- SHC1 (103249998): SHC-transforming protein 1 isoform X1 [K06279]
- MTOR (103272291): serine/threonine-protein kinase mTOR [K07203; EC 2.7.11.1]
- KRAS (103263630): GTPase KRas isoform X2 [K07827]
- NRAS (103259236): GTPase NRas [K07828]
- NF1 (103273311): neurofibromin 1 [K08052]
- ARAF (103270865): serine/threonine-protein kinase A-Raf isoform X1 [K08845; EC 2.7.11.1]
- FOXO3 (103265323): forkhead box protein O3 [K09408]
- GAB1 (103258336): GRB2-associated-binding protein 1 [K09593]
- JAK1 (103262860): tyrosine-protein kinase JAK1 [K11217; EC 2.7.10.2]
- BCL2L11 (103255208): bcl-2-like protein 11 isoform X1 [K16341]
- PDGFB (103250983): platelet-derived growth factor subunit B [K17386]
- SHC3 (103257751): SHC-transforming protein 3 [K17448]
- SHC4 (103272388): SHC-transforming protein 4 [K17449]
- PRKCB (103251444): protein kinase C beta type isoform X1 [K19662; EC 2.7.11.13]
- PRKCG (103276479): protein kinase C gamma type [K19663; EC 2.7.11.13]

This pathway is EGFR tyrosine kinase inhibitor resistance - Carlito syrichta (Philippine tarsier).
KEGG pathway csyr01521
Class: Human Diseases > Drug resistance: antineoplastic
